Hydrogen sulfide biosynthesis in Schizosaccharomyces cryophilus OY26

Class: Sulfur metabolism. Proteins placed by automatic annotation (unreviewed entries).

Sub-pathway: sulfite from sulfate
Step 1 of 3: sulfate adenylyltransferase (EC 2.7.7.4). Genes: MET3 (SPOG_04466, S9VMJ9)
  sulfate + ATP + H(+) = adenosine 5'-phosphosulfate + diphosphate [RHEA:18133]
Step 2 of 3: adenylyl-sulfate kinase (EC 2.7.1.25). Genes: SPOG_01104 (S9VVX9)
  adenosine 5'-phosphosulfate + ATP = 3'-phosphoadenylyl sulfate + ADP + H(+) [RHEA:24152]
